# Folate transport and metabolism - Myxococcus sp. MxC21-1
KEGG pathway myx04981
Organism: Myxococcus sp. MxC21-1 (Prokaryotes > Bacteria > Myxococcota > Myxococcus)
Derived from the reference map by orthology, which does not show that the pathway is active here.
Class: Organismal Systems > Digestive system

Genes:
QEG98_15900: 5-formyltetrahydrofolate cyclo-ligase [K01934; EC 6.3.3.2]
QEG98_32665: dihydrofolate reductase [K00287; EC 1.5.1.3]
QEG98_24795: hypothetical protein [K00600; EC 2.1.2.1]
QEG98_32660: thymidylate synthase [K00560; EC 2.1.1.45]
